Nocardia seriolae 024013

Carbohydrate-active enzymes of this genome, by CAZy family (locus or protein name [GenBank protein]).
Taxonomy ID: 37332
Lineage: cellular organisms; Bacteria; Bacillati; Actinomycetota; Actinomycetes; Mycobacteriales; Nocardiaceae; Nocardia
Glycoside Hydrolases (GH) in 52 proteins; GlycosylTransferases (GT) in 70 proteins; Carbohydrate Esterases (CE) in 18 proteins; Auxiliary Activitys (AA) in 1 proteins; Carbohydrate-Binding Modules (CBM) in 8 proteins

GH1 (6): NSER024013_22750 [BEK94369.1]; NSER024013_46840 [BEK96778.1]; NSER024013_30720 [BEK95166.1]; NSER024013_15220 [BEK93616.1]; NSER024013_36330 [BEK95727.1]; NSER024013_36340 [BEK95728.1]
GH3 (1): NSER024013_72070 [BEK99301.1]
GH5 (2): NSER024013_07970 [BEK92891.1]; NSER024013_00420 [BEK92136.1]
GH6 (2): NSER024013_29690 (fragment) [BEK95063.1]; NSER024013_29700 (fragment) [BEK95064.1]
GH10 (1): NSER024013_61590 [BEK98253.1]
GH13 (3): NSER024013_50540 (TreY) [BEK97148.1]; NSER024013_14070 [BEK93501.1]; NSER024013_59960 [BEK98090.1]
GH15 (2): NSER024013_74920 (Otsb_2) [BEK99586.1]; NSER024013_57880 [BEK97882.1]
GH16 (2): NSER024013_16520 [BEK93746.1]; NSER024013_66060 [BEK98700.1]
GH20 (1): NSER024013_69790 [BEK99073.1]
GH23 (1): NSER024013_46430 [BEK96737.1]
GH25 (4): NSER024013_37120 [BEK95806.1]; NSER024013_01190 [BEK92213.1]; NSER024013_77640 [BEK99858.1]; NSER024013_69650 [BEK99059.1]
GH38 (1): NSER024013_44850 [BEK96579.1]
GH57 (1): NSER024013_18700 [BEK93964.1]
GH63 (1): NSER024013_77650 [BEK99859.1]
GH65 (3): NSER024013_34250 [BEK95519.1]; NSER024013_33690 (fragment) [BEK95463.1]; NSER024013_33680 (Otsb_1) (fragment) [BEK95462.1]
GH76 (1): NSER024013_73400 [BEK99434.1]
GH172 (1): NSER024013_58620 [BEK97956.1]
GH176 (1): NSER024013_09780 [BEK93072.1]
GH183 (4): NSER024013_73450 [BEK99439.1]; NSER024013_72000 [BEK99294.1]; NSER024013_77860 [BEK99880.1]; NSER024013_77870 [BEK99881.1]
GHnc (12): NSER024013_35570 [BEK95651.1]; NSER024013_50660 [BEK97160.1]; NSER024013_07620 [BEK92856.1]; NSER024013_04810 [BEK92575.1]; NSER024013_08010 [BEK92895.1]; NSER024013_63140 [BEK98408.1]; NSER024013_68300 [BEK98924.1]; NSER024013_65790 [BEK98673.1]; NSER024013_70080 [BEK99102.1]; NSER024013_65800 [BEK98674.1]; NSER024013_69040 [BEK98998.1]; NSER024013_66420 [BEK98736.1]
GT1 (11): NSER024013_24970 (fragment) [BEK94591.1]; NSER024013_24990 (fragment) [BEK94593.1]; NSER024013_49540 (fragment) [BEK97048.1]; NSER024013_27580 (fragment) [BEK94852.1]; NSER024013_14990 (fragment) [BEK93593.1]; NSER024013_43250 [BEK96419.1]; NSER024013_15000 (fragment) [BEK93594.1]; NSER024013_27570 (fragment) [BEK94851.1]; NSER024013_24400 [BEK94534.1]; NSER024013_75800 [BEK99674.1]; NSER024013_61260 [BEK98220.1]
GT2 (18): NSER024013_47490 [BEK96843.1]; NSER024013_51500 [BEK97244.1]; NSER024013_50640 [BEK97158.1]; NSER024013_16400 [BEK93734.1]; NSER024013_07750 [BEK92869.1]; NSER024013_07650 (MftF) [BEK92859.1]; NSER024013_01890 [BEK92283.1]; NSER024013_29720 (fragment) [BEK95066.1]; NSER024013_01410 (Glft2) [BEK92235.1]; NSER024013_16460 [BEK93740.1]; NSER024013_29730 (fragment) [BEK95067.1]; NSER024013_01910 [BEK92285.1]; NSER024013_01960 [BEK92290.1]; NSER024013_47600 [BEK96854.1]; NSER024013_44300 [BEK96524.1]; NSER024013_64620 [BEK98556.1]; NSER024013_73960 [BEK99490.1]; NSER024013_68390 [BEK98933.1]
GT2+GT2 (1): NSER024013_16530 [BEK93747.1]
GT4 (14): NSER024013_30090 (PimA) [BEK95103.1]; NSER024013_09790 [BEK93073.1]; NSER024013_51670 [BEK97261.1]; NSER024013_18690 [BEK93963.1]; NSER024013_34280 [BEK95522.1]; NSER024013_16370 [BEK93731.1]; NSER024013_43240 [BEK96418.1]; NSER024013_39310 [BEK96025.1]; NSER024013_05720 (MshA) [BEK92666.1]; NSER024013_16470 [BEK93741.1]; NSER024013_44400 [BEK96534.1]; NSER024013_72230 [BEK99317.1]; NSER024013_65880 (GlgA) [BEK98682.1]; NSER024013_75060 [BEK99600.1]
GT9 (1): NSER024013_40280 [BEK96122.1]
GT20 (1): NSER024013_75990 [BEK99693.1]
GT26 (1): NSER024013_16500 (UppL) [BEK93744.1]
GT28 (1): NSER024013_18210 [BEK93915.1]
GT35 (1): NSER024013_14100 (GlgP) [BEK93504.1]
GT39 (1): NSER024013_69230 [BEK99017.1]
GT51 (3): NSER024013_03800 (Pona2) [BEK92474.1]; NSER024013_77200 [BEK99814.1]; NSER024013_77260 (Pona1) [BEK99820.1]
GT53 (4): NSER024013_51080 [BEK97202.1]; NSER024013_01620 [BEK92256.1]; NSER024013_01610 [BEK92255.1]; NSER024013_56930 [BEK97787.1]
GT81 (1): NSER024013_66040 [BEK98698.1]
GT85 (1): NSER024013_01660 [BEK92260.1]
GT87 (6): NSER024013_24200 (fragment) [BEK94514.1]; NSER024013_66380 [BEK98732.1]; NSER024013_76360 (fragment) [BEK99730.1]; NSER024013_66390 [BEK98733.1]; NSER024013_59640 [BEK98058.1]; NSER024013_57020 [BEK97796.1]
GT89 (1): NSER024013_01440 (AftB) [BEK92238.1]
GT119 (3): NSER024013_00270 [BEK92121.1]; NSER024013_51340 (FtsW) [BEK97228.1]; NSER024013_57450 [BEK97839.1]
GTnc (1): NSER024013_39670 [BEK96061.1]
CE1 (12): NSER024013_01460 [BEK92240.1]; NSER024013_01500 [BEK92244.1]; NSER024013_42540 (Ag85A) [BEK96348.1]; NSER024013_01470 [BEK92241.1]; NSER024013_01490 [BEK92243.1]; NSER024013_01520 [BEK92246.1]; NSER024013_01510 [BEK92245.1]; NSER024013_01480 [BEK92242.1]; NSER024013_01450 [BEK92239.1]; NSER024013_56940 [BEK97788.1]; NSER024013_71040 [BEK99198.1]; NSER024013_57070 [BEK97801.1]
CE4 (1): NSER024013_23480 (PuuE) [BEK94442.1]
CE5 (1): NSER024013_44500 (fragment) [BEK96544.1]
CE9 (2): NSER024013_32450 [BEK95339.1]; NSER024013_62430 (NagA) [BEK98337.1]
CE14 (2): NSER024013_66330 (MshB) [BEK98727.1]; NSER024013_67510 (McA) [BEK98845.1]
AA10+CBM12 (1): NSER024013_72920 [BEK99386.1]
CBM13 (1): NSER024013_44150 [BEK96509.1]
CBM42 (1): NSER024013_38810 [BEK95975.1]
CBM48+GH13 (2): NSER024013_50530 (GlgX) [BEK97147.1]; NSER024013_14060 (GlgB) [BEK93500.1]
CBM50 (2): NSER024013_38480 [BEK95942.1]; NSER024013_70170 [BEK99111.1]
CBM63 (1): NSER024013_44530 [BEK96547.1]